A KEGG organism pathway
Organism: Apis dorsata (giant honeybee) (Eukaryotes > Animals > Insects > Hymenoptera)
Projected from a reference pathway through KEGG orthologs, so not all of it need apply to this organism.

[Genes]
* Dhc64C (102672511): dynein heavy chain, cytoplasmic isoform X1 [K10413]
* btv (102671034): cytoplasmic dynein 2 heavy chain 1 [K10414]
* sw (102681358): cytoplasmic dynein 1 intermediate chain-like isoform X1 [K10415]
* Dlic (102676384): cytoplasmic dynein 1 light intermediate chain 2 isoform X1 [K10416]
* 102675815: cytoplasmic dynein 2 light intermediate chain 1 isoform X1 [K10417]
* 102672736: dynein light chain 2, cytoplasmic [K10418]
* robl (102673517): dynein light chain roadblock-type 2 [K10419]
* Dlc90F (102674020): dynein light chain Tctex-type 1 [K10420]
* 102680389: tctex1 domain-containing protein 1-like [K25419]
* Dhc1 (102676386): dynein heavy chain 5, axonemal isoform X1 [K10408]
* Dnah3 (102670907): dynein heavy chain 3, axonemal-like isoform X1 [K10408]
* Dhc16F (102674368): dynein heavy chain 6, axonemal isoform X1 [K10408]
* 116185314: dynein heavy chain 7, axonemal-like [K10408]
* Dhc36C (102679104): LOW QUALITY PROTEIN: dynein heavy chain 7, axonemal [K10408]
* Dhc93AB (102674036): dynein beta chain, ciliary [K10408]
* 102679831: LOW QUALITY PROTEIN: dynein heavy chain 7, axonemal-like [K10408]
* 102679331: LOW QUALITY PROTEIN: dynein heavy chain 1, axonemal-like [K10408]
* Dhc98D (102679379): dynein heavy chain 10, axonemal [K10408]
* Dhc62B (102674589): dynein heavy chain 12, axonemal [K10408]
* 102675665: dynein beta chain, ciliary-like [K10408]
* kl-3 (102679645): dynein heavy chain 8, axonemal [K10408]
* kl-2 (102672685): dynein heavy chain 2, axonemal [K10408]
* 102678246: dynein intermediate chain 2, ciliary isoform X1 [K10409]
* Dnai2 (102675668): dynein intermediate chain 2, axonemal [K11143]
* 102675398: dynein intermediate chain 3, ciliary-like [K11143]
* 102674954: LOW QUALITY PROTEIN: dynein intermediate chain 3, ciliary-like [K11143]
* 102672424: WD repeat-containing protein 63-like isoform X1 [K24722]
* 116184866: WD repeat-containing protein 78 [K24723]
* Dnali1 (102679150): 33 kDa inner dynein arm light chain, axonemal [K10410]
* ODA-Dnal1 (102673542): dynein light chain 1, axonemal [K10411]
* 102676337: dynein light chain 1, axonemal-like [K10411]
* 116185039: dynein light chain 4, axonemal [K10412]
* DCTN1-p150 (102679229): dynactin subunit 1 isoform X1 [K04648]
* DCTN2-p50 (102679567): dynactin subunit 2 [K10424]
* 102680092: uncharacterized protein LOC102680092 [K10425]
* DCTN4-p62 (102672299): dynactin subunit 4 [K10426]
* DCTN5-p25 (102679801): dynactin subunit 5 [K10427]
* DCTN6-p27 (102676835): dynactin subunit 6 [K10428]
* Arp1 (102677779): actin-related protein 1 [K16575]
* Arp10 (102672992): actin-related protein 10 isoform X1 [K16576]
* cpa (102674122): F-actin-capping protein subunit alpha [K10364]
* cpb (102680730): F-actin-capping protein subunit beta isoform X1 [K10365]
* 102676795: bicaudal D-related protein homolog [K16756]
* hook (102679909): protein Hook homolog 3 [K16536]
* 102676260: tubulin alpha-1 chain-like isoform X1 [K07374]
* 102679564: tubulin alpha chain-like [K07374]
* 102674652: tubulin alpha chain-like [K07374]
* 102680608: tubulin alpha-1 chain [K07374]
* 102672005: tubulin alpha-1C chain-like isoform X1 [K07374]
* 102676870: tubulin alpha-1 chain-like [K07374]
* 102678500: tubulin alpha-1 chain-like [K07374]
* 102672567: tubulin beta chain-like [K07375]
* 102672697: tubulin beta-1 chain [K07375]
* 102673322: tubulin beta chain [K07375]
* 102673447: tubulin beta-1 chain-like [K07375]
* 102674294: tubulin beta chain-like [K07375]
* 102677740: tubulin gamma-1 chain [K10389]
* 102674497: tubulin delta chain-like isoform X1 [K10390]
* 102678941: tubulin epsilon chain-like isoform X1 [K10391]
* Khc (102681457): kinesin heavy chain [K10396; EC 5.6.1.3]
* Klc (102677436): kinesin light chain isoform X1 [K10407]
* Klp64D (102681201): kinesin-like protein KIF3A isoform X1 [K10394]
* Klp68D (102671573): kinesin-like protein KIF3B [K20196]
* Kap3 (102675194): kinesin-associated protein 3 isoform X1 [K25388]
* 102672625: LOW QUALITY PROTEIN: osmotic avoidance abnormal protein 3-like [K20198]
* unc-104 (102677703): kinesin-like protein unc-104 [K10392]
* 102672901: RNA-binding protein 33-like isoform X1 [K17914]
* Khc-73 (102672787): kinesin-like protein KIF13A isoform X1 [K17914]
* neb (102674609): kinesin-like protein KIF14 isoform X1 [K17915]
* Klp98A (102678669): kinesin-like protein Klp98A isoform X1 [K17916]
* Klp3A (102681401): chromosome-associated kinesin KIF4A isoform X2 [K10395]
* Klp31E (102678116): kinesin-like protein KIF21A isoform X4 [K24185]
* 102679294: kinesin-like protein Klp61F isoform X1 [K10398]
* 102674549: kinesin-like protein Klp61F isoform X2 [K10398]
* 102680721: kinesin-like protein KIF20B [K10402]
* 102677389: kinesin-like protein KIF23 isoform X1 [K17387]
* 102671346: kinesin-like protein KIF23 isoform X1 [K17387]
* 102673017: kinesin-like protein KIN-7I [K11498]
* 102673673: centromere-associated protein E-like [K11498]
* 102673420: kinesin-like protein KIF18A [K10401]
* 102681413: kinesin-like protein KIF6 isoform X1 [K10397]
* 102681144: kinesin-like protein KIF12 isoform X1 [K10399]
* Klp10A (102678418): kinesin-like protein Klp10A [K10393]
* 102674839: protein claret segregational-like [K10405; EC 5.6.1.4]
* Myo31DF (102679087): unconventional myosin ID isoform X1 [K10356]
* Myo61F (102680733): unconventional myosin IC isoform X2 [K10356]
* 102676776: unconventional myosin-Ie-like [K10356]
* 102672105: myosin-IIIb-like [K08834; EC 2.7.11.1]
* ninaC (102676662): LOW QUALITY PROTEIN: neither inactivation nor afterpotential protein C [K08834; EC 2.7.11.1]
* didum (102679143): unconventional myosin-Va [K10357]
* jar (102675857): myosin heavy chain 95F isoform X1 [K10358]
* ck (102680536): myosin-VIIa isoform X2 [K10359]
* 102678876: unconventional myosin-IXa-like isoform X1 [K10360]
* Myo10A (102672024): unconventional myosin-XV isoform X3 [K10361]
* Mhcl (102679727): unconventional myosin-XVIIIa isoform X1 [K10362]
* Mhc (102678248): LOW QUALITY PROTEIN: myosin heavy chain, muscle [K17751]
* zip (102676204): myosin heavy chain, non-muscle isoform X1 [K10352]
* Mlc-c (102681818): myosin-2 essential light chain isoform X1 [K12751]
* sqh (102672268): myosin regulatory light chain sqh [K12757]
* Arp1 (102680790): actin-5C [K05692]
* TpnT (102671276): troponin T, skeletal muscle isoform X3 [K12046]
* Tm2 (102670968): tropomyosin-1 [K10373]
* Tm1 (102679914): tropomyosin alpha-3 chain isoform X8 [K10373]
* 102677217: tropomyosin-2-like isoform X2 [K10374]

Name of this pathway: Motor proteins - Apis dorsata (giant honeybee)
KEGG pathway adr04814
Class: Cellular Processes > Cell motility
